Organism: Roseicitreum antarcticum. Proteins placed by automatic annotation (unreviewed entries).

Sub-pathway: sulfite from sulfate
Step 1 of 3: sulfate adenylyltransferase (EC 2.7.7.4). Genes: cysD (SAMN04488238_106189, A0A1H3A3L7)
  sulfate + ATP + H(+) = adenosine 5'-phosphosulfate + diphosphate [RHEA:18133]
Step 1 of 3: sulfate adenylyltransferase (EC 2.7.7.4); adenylyl-sulfate kinase (EC 2.7.1.25). Genes: cysN (SAMN04488238_106188, A0A1H3A4R8)
  sulfate + ATP + H(+) = adenosine 5'-phosphosulfate + diphosphate [RHEA:18133]
  adenosine 5'-phosphosulfate + ATP = 3'-phosphoadenylyl sulfate + ADP + H(+) [RHEA:24152]

Pathway: hydrogen sulfide biosynthesis (sulfur metabolism) in Roseicitreum antarcticum.
